A KEGG organism pathway
Organism: Nitrospira sp. KM1 (Prokaryotes > Bacteria > Nitrospirota > Nitrospira)
Projected from a reference pathway through KEGG orthologs, so not all of it need apply to this organism.

Reactions:
  D-Glucose 1-phosphate => dTDP-glucose. dTTP + D-Glucose 1-phosphate <=> Diphosphate + dTDP-glucose (R02328, EC 2.7.7.24). Catalysed by glucose-1-phosphate thymidylyltransferase: rffH (W02_13390).
  dTDP-glucose => dTDP-4-oxo-6-deoxy-D-glucose. dTDP-glucose <=> dTDP-4-oxo-6-deoxy-D-glucose + H2O (R06513, EC 4.2.1.46). Catalysed by dTDP-glucose 4,6-dehydratase: Uxs (W02_12520), rmlB (W02_13380), W02_13590.

Compounds on the reference map, across all species:
D-Glucose 1-phosphate; dTDP-glucose; dTDP-4-amino-4,6-dideoxy-D-glucose; Acarbose; dTDP-4-oxo-6-deoxy-D-glucose; Validamycin A; 2-epi-5-epi-Valiolone; 2-epi-5-epi-Valiolone 7-phosphate; 5-epi-Valiolone 7-phosphate; 5-epi-Valiolone; 2-Keto-5-epi-valiolone; Valienone; Valienone 7-phosphate; Salbostatin; Cetoniacytone A; Validoxylamine A; alpha-D-Sedoheptulopyranose 7-phosphate; Acarbose 7IV-phosphate; 5-epi-Valiolol 7-phosphate; 1-epi-Valienol 7-phosphate; 1,7-Diphospho-1-epi-valienol; NDP-1-epi-valienol 7-phosphate; dTDP-acarviose-7-phosphate; 1-epi-Valienol 1-phosphate; NDP-1-epi-valienol; Salbostatin 6'-phosphate; Validamine 7-phosphate; Validone 7-phosphate; Validoxylamine A 7'-phosphate; 2-Amino-5-epi-valiolone; 2-Aminovalienone; Cetoniacytone B; Validamycin B; Valienol 1-phosphate; GDP-valienol; Valienol 7-phosphate

The pathway described above: Acarbose and validamycin biosynthesis - Nitrospira sp. KM1
KEGG pathway nif00525
Class: Metabolism > Biosynthesis of other secondary metabolites

Related pathways:
  Pentose phosphate pathway; Amino sugar and nucleotide sugar metabolism
